IMP biosynthesis via de novo pathway in Thermosulfurimonas dismutans

Class: Purine metabolism. Proteins placed by automatic annotation (unreviewed entries).

Sub-pathway: 5-amino-1-(5-phospho-D-ribosyl)imidazole from N(2)-formyl-N(1)-(5-phospho-D-ribosyl)glycinamide
Step 1 of 2: phosphoribosylformylglycinamidine synthase (EC 6.3.5.3). Genes: purL (TDIS_1996, A0A179D1H9)
  N(2)-formyl-N(1)-(5-phospho-beta-D-ribosyl)glycinamide + L-glutamine + ATP + H2O = 2-formamido-N(1)-(5-O-phospho-beta-D-ribosyl)acetamidine + L-glutamate + ADP + phosphate + H(+) [RHEA:17129]
Step 2 of 2: phosphoribosylformylglycinamidine cyclo-ligase (EC 6.3.3.1). Genes: purM (TDIS_0329, A0A179D7R1)
  2-formamido-N(1)-(5-O-phospho-beta-D-ribosyl)acetamidine + ATP = 5-amino-1-(5-phospho-beta-D-ribosyl)imidazole + ADP + phosphate + H(+) [RHEA:23032]

Sub-pathway: 5-amino-1-(5-phospho-D-ribosyl)imidazole-4-carboxamide from 5-amino-1-(5-phospho-D-ribosyl)imidazole-4-carboxylate
Step 1 of 2: phosphoribosylaminoimidazolesuccinocarboxamide synthase (EC 6.3.2.6). Genes: purC (TDIS_0461, A0A179D627)
  5-amino-1-(5-phospho-D-ribosyl)imidazole-4-carboxylate + L-aspartate + ATP = (2S)-2-[5-amino-1-(5-phospho-beta-D-ribosyl)imidazole-4-carboxamido]succinate + ADP + phosphate + 2 H(+) [RHEA:22628]
Step 2 of 2: adenylosuccinate lyase (EC 4.3.2.2). Genes: TDIS_1321 (A0A179D517)
  N(6)-(1,2-dicarboxyethyl)-AMP = fumarate + AMP [RHEA:16853]
  (2S)-2-[5-amino-1-(5-phospho-beta-D-ribosyl)imidazole-4-carboxamido]succinate = 5-amino-1-(5-phospho-beta-D-ribosyl)imidazole-4-carboxamide + fumarate [RHEA:23920]

Sub-pathway: N(1)-(5-phospho-D-ribosyl)glycinamide from 5-phospho-alpha-D-ribose 1-diphosphate
Step 1 of 2: amidophosphoribosyltransferase (EC 2.4.2.14). Genes: purF (TDIS_0326, A0A179D897)
  5-phospho-beta-D-ribosylamine + L-glutamate + diphosphate = 5-phospho-alpha-D-ribose 1-diphosphate + L-glutamine + H2O [RHEA:14905]
Step 2 of 2: phosphoribosylamine--glycine ligase (EC 6.3.4.13); 5-(carboxyamino)imidazole ribonucleotide mutase (EC 5.4.99.18). Genes: purE (TDIS_0960, A0A179D4L5)
  5-phospho-beta-D-ribosylamine + glycine + ATP = N(1)-(5-phospho-beta-D-ribosyl)glycinamide + ADP + phosphate + H(+) [RHEA:17453]
  5-carboxyamino-1-(5-phospho-D-ribosyl)imidazole + H(+) = 5-amino-1-(5-phospho-D-ribosyl)imidazole-4-carboxylate [RHEA:13193]
